Postsynaptic nicotinic acetylcholine receptors

Organism: Bos taurus
Source: Reactome R-BTA-622327; GO: chemical synaptic transmission (GO:0007268)

Inferred computationally, by protein orthology, from the curated human pathway; names of forms and residue numbers follow that pathway's proteins.

Part of: Acetylcholine binding and downstream events
Contains the pathways:
- Highly calcium permeable postsynaptic nicotinic acetylcholine receptors
- Highly sodium permeable postsynaptic acetylcholine nicotinic receptors

References, PMID: 12036180, 17689497, 17009926

Members (sub-pathways included) (14): CHRNA1, CHRNA2, CHRNA3, CHRNA4, CHRNA5, CHRNA6, CHRNA7, CHRNA9, CHRNB2, CHRNB3, CHRNB4, CHRND, CHRNE, CHRNG